GDP-alpha-D-mannose biosynthesis in Salinisphaera orenii subsp. orenii MK-B5

Class: Nucleotide-sugar biosynthesis. Proteins placed by automatic annotation (unreviewed entries).

Sub-pathway: GDP-alpha-D-mannose from alpha-D-mannose 1-phosphate (GTP route)
Step 1 of 1: mannose-1-phosphate guanylyltransferase (EC 2.7.7.13). Genes: cpsB (SAOR_16470, A0A423PEJ8)
  alpha-D-mannose 1-phosphate + GTP + H(+) = GDP-alpha-D-mannose + diphosphate [RHEA:15229]
